CDP-diacylglycerol biosynthesis in Pontibacter actiniarum

Class: Phospholipid metabolism. Proteins placed by automatic annotation (unreviewed entries).

Sub-pathway: CDP-diacylglycerol from sn-glycerol 3-phosphate
Step 3 of 3: phosphatidate cytidylyltransferase (EC 2.7.7.41). Genes: CA264_17870 (A0A1X9YYA9)
  a 1,2-diacyl-sn-glycero-3-phosphate + CTP + H(+) = a CDP-1,2-diacyl-sn-glycerol + diphosphate [RHEA:16229]
